Organism: Carica papaya
Source: PlantRegMap
Method: promoter scan with the factor's binding motif, no further support

Genes with the motif in their promoter (274):
evm.TU.contig_28922, evm.TU.contig_28941, evm.TU.contig_30479, evm.TU.contig_32618, evm.TU.contig_33015, evm.TU.contig_33868, evm.TU.contig_34363, evm.TU.contig_34911, evm.TU.contig_35551, evm.TU.contig_36179, evm.TU.contig_37043, evm.TU.contig_37812, evm.TU.contig_38386, evm.TU.contig_38388, evm.TU.contig_39890, evm.TU.contig_39995, evm.TU.contig_40440, evm.TU.contig_40465, evm.TU.contig_41331, evm.TU.contig_41616, evm.TU.contig_42250, evm.TU.contig_42488, evm.TU.contig_42519, evm.TU.contig_43323, evm.TU.contig_44204,
evm.TU.contig_45131, evm.TU.contig_45561, evm.TU.contig_46283, evm.TU.contig_48066, evm.TU.supercontig_0.111, evm.TU.supercontig_0.150, evm.TU.supercontig_0.167, evm.TU.supercontig_0.206, evm.TU.supercontig_1.140, evm.TU.supercontig_1.306, evm.TU.supercontig_1.31, evm.TU.supercontig_1.418, evm.TU.supercontig_1.67, evm.TU.supercontig_10.178, evm.TU.supercontig_10.214, evm.TU.supercontig_10.262, evm.TU.supercontig_102.10, evm.TU.supercontig_104.10, evm.TU.supercontig_106.53, evm.TU.supercontig_1064.1, evm.TU.supercontig_107.16, evm.TU.supercontig_11.112, evm.TU.supercontig_11.19, evm.TU.supercontig_110.36, evm.TU.supercontig_111.19,
evm.TU.supercontig_112.8, evm.TU.supercontig_113.61, evm.TU.supercontig_113.62, evm.TU.supercontig_113.63, evm.TU.supercontig_115.29, evm.TU.supercontig_116.16, evm.TU.supercontig_118.46, evm.TU.supercontig_119.45, evm.TU.supercontig_12.107, evm.TU.supercontig_12.121, evm.TU.supercontig_12.137, evm.TU.supercontig_12.140, evm.TU.supercontig_12.166, evm.TU.supercontig_12.193, evm.TU.supercontig_12.223, evm.TU.supercontig_12.288, evm.TU.supercontig_121.4, evm.TU.supercontig_122.16, evm.TU.supercontig_124.1, evm.TU.supercontig_124.14, evm.TU.supercontig_126.12, evm.TU.supercontig_127.14, evm.TU.supercontig_128.12, evm.TU.supercontig_128.23, evm.TU.supercontig_13.294,
evm.TU.supercontig_1308.1, evm.TU.supercontig_131.4, evm.TU.supercontig_135.22, evm.TU.supercontig_14.101, evm.TU.supercontig_14.78, evm.TU.supercontig_146.52, evm.TU.supercontig_148.26, evm.TU.supercontig_151.19, evm.TU.supercontig_152.37, evm.TU.supercontig_153.7, evm.TU.supercontig_155.25, evm.TU.supercontig_157.14, evm.TU.supercontig_16.112, evm.TU.supercontig_16.171, evm.TU.supercontig_160.1, evm.TU.supercontig_161.14, evm.TU.supercontig_161.31, evm.TU.supercontig_162.8, evm.TU.supercontig_1655.2, evm.TU.supercontig_166.44, evm.TU.supercontig_1677.1, evm.TU.supercontig_169.14, evm.TU.supercontig_169.50, evm.TU.supercontig_17.165, evm.TU.supercontig_17.5,
evm.TU.supercontig_17.6, evm.TU.supercontig_17.87, evm.TU.supercontig_171.11, evm.TU.supercontig_173.21, evm.TU.supercontig_177.5, evm.TU.supercontig_178.6, evm.TU.supercontig_18.191, evm.TU.supercontig_18.210, evm.TU.supercontig_183.25, evm.TU.supercontig_187.25, evm.TU.supercontig_19.102, evm.TU.supercontig_19.107, evm.TU.supercontig_19.111, evm.TU.supercontig_19.30, evm.TU.supercontig_190.22, evm.TU.supercontig_195.2, evm.TU.supercontig_195.30, evm.TU.supercontig_195.6, evm.TU.supercontig_195.7, evm.TU.supercontig_196.13, evm.TU.supercontig_197.15, evm.TU.supercontig_2.248, evm.TU.supercontig_2.334, evm.TU.supercontig_2.418, evm.TU.supercontig_2.81,
evm.TU.supercontig_209.19, evm.TU.supercontig_209.3, evm.TU.supercontig_21.241, evm.TU.supercontig_216.20, evm.TU.supercontig_229.7, evm.TU.supercontig_2292.2, evm.TU.supercontig_23.94, evm.TU.supercontig_24.47, evm.TU.supercontig_24.87, evm.TU.supercontig_2449.1, evm.TU.supercontig_246.14, evm.TU.supercontig_25.120, evm.TU.supercontig_252.4, evm.TU.supercontig_2527.2, evm.TU.supercontig_26.12, evm.TU.supercontig_26.177, evm.TU.supercontig_26.215, evm.TU.supercontig_26.281, evm.TU.supercontig_27.160, evm.TU.supercontig_27.233, evm.TU.supercontig_27.42, evm.TU.supercontig_27.71, evm.TU.supercontig_273.7, evm.TU.supercontig_28.146, evm.TU.supercontig_28.66,
evm.TU.supercontig_281.5, evm.TU.supercontig_284.12, evm.TU.supercontig_29.104, evm.TU.supercontig_3.235, evm.TU.supercontig_3.310, evm.TU.supercontig_3.367, evm.TU.supercontig_3.453, evm.TU.supercontig_30.101, evm.TU.supercontig_32.150, evm.TU.supercontig_33.20, evm.TU.supercontig_34.106, evm.TU.supercontig_34.172, evm.TU.supercontig_34.175, evm.TU.supercontig_34.31, evm.TU.supercontig_34.41, evm.TU.supercontig_34.84, evm.TU.supercontig_343.4, evm.TU.supercontig_35.83, evm.TU.supercontig_35.94, evm.TU.supercontig_350.7, evm.TU.supercontig_36.3, evm.TU.supercontig_36.46, evm.TU.supercontig_36.83, evm.TU.supercontig_3630.1, evm.TU.supercontig_37.111,
evm.TU.supercontig_37.172, evm.TU.supercontig_37.44, evm.TU.supercontig_38.91, evm.TU.supercontig_388.4, evm.TU.supercontig_39.116, evm.TU.supercontig_39.15, evm.TU.supercontig_4.202, evm.TU.supercontig_4.45, evm.TU.supercontig_40.101, evm.TU.supercontig_40.97, evm.TU.supercontig_4022.1, evm.TU.supercontig_42.169, evm.TU.supercontig_43.1, evm.TU.supercontig_43.59, evm.TU.supercontig_45.2, evm.TU.supercontig_45.52, evm.TU.supercontig_45.8, evm.TU.supercontig_4522.1, evm.TU.supercontig_48.119, evm.TU.supercontig_48.200, evm.TU.supercontig_494.4, evm.TU.supercontig_5.229, evm.TU.supercontig_5.308, evm.TU.supercontig_50.52, evm.TU.supercontig_51.24,
evm.TU.supercontig_51.69, evm.TU.supercontig_52.14, evm.TU.supercontig_52.15, evm.TU.supercontig_53.115, evm.TU.supercontig_53.4, evm.TU.supercontig_56.39, evm.TU.supercontig_59.105, evm.TU.supercontig_59.56, evm.TU.supercontig_59.71, evm.TU.supercontig_6.124, evm.TU.supercontig_6.153, evm.TU.supercontig_6.238, evm.TU.supercontig_60.61, evm.TU.supercontig_62.104, evm.TU.supercontig_62.158, evm.TU.supercontig_620.2, evm.TU.supercontig_64.62, evm.TU.supercontig_64.8, evm.TU.supercontig_647.1, evm.TU.supercontig_65.78, evm.TU.supercontig_65.98, evm.TU.supercontig_66.120, evm.TU.supercontig_665.1, evm.TU.supercontig_67.17, evm.TU.supercontig_672.5,
evm.TU.supercontig_68.40, evm.TU.supercontig_7.255, evm.TU.supercontig_7.267, evm.TU.supercontig_70.18, evm.TU.supercontig_70.68, evm.TU.supercontig_70.69, evm.TU.supercontig_71.72, evm.TU.supercontig_74.84, evm.TU.supercontig_76.64, evm.TU.supercontig_77.108, evm.TU.supercontig_77.3, evm.TU.supercontig_77.43, evm.TU.supercontig_77.56, evm.TU.supercontig_77.67, evm.TU.supercontig_8.1, evm.TU.supercontig_8.108, evm.TU.supercontig_8.11, evm.TU.supercontig_8.225, evm.TU.supercontig_8.43, evm.TU.supercontig_80.84, evm.TU.supercontig_81.136, evm.TU.supercontig_81.92, evm.TU.supercontig_82.32, evm.TU.supercontig_82.33, evm.TU.supercontig_866.1,
evm.TU.supercontig_871.5, evm.TU.supercontig_88.29, evm.TU.supercontig_9.359, evm.TU.supercontig_90.44, evm.TU.supercontig_91.21, evm.TU.supercontig_92.100, evm.TU.supercontig_92.66, evm.TU.supercontig_93.36, evm.TU.supercontig_939.2, evm.TU.supercontig_94.22, evm.TU.supercontig_94.28, evm.TU.supercontig_95.17, evm.TU.supercontig_97.66, evm.TU.supercontig_97.79, evm.TU.supercontig_97.80, evm.TU.supercontig_974.2, gevm.TU.contig_28380.2, gevm.TU.contig_29394.2, gevm.TU.contig_29671.2, gevm.TU.contig_31116.3, gevm.TU.contig_31444.2, gevm.TU.contig_32743.2, gevm.TU.contig_33360.2, gevm.TU.contig_35333.2

Regulon: evm.TU.supercontig_89.70 targets
